Nucleotide metabolism > pyrimidines > catabolism > pseudouridine catabolic pathway
Beta vulgaris subsp. vulgaris, MapMan bin assignment (MapMan store resource 534)

Identifier: 6.2.4.7
Parent bin: Nucleotide metabolism > pyrimidines > catabolism
Child terms with annotated genes: Nucleotide metabolism > pyrimidines > catabolism > pseudouridine catabolic pathway > pseudouridine kinase (PUKI) (1); Nucleotide metabolism > pyrimidines > catabolism > pseudouridine catabolic pathway > pseudouridine monophosphate glycosylase (PUMY) (1)

Nucleotide metabolism > pyrimidines > catabolism > pseudouridine catabolic pathway > pseudouridine kinase (PUKI) (1):
- bv9_217760_fqen

Nucleotide metabolism > pyrimidines > catabolism > pseudouridine catabolic pathway > pseudouridine monophosphate glycosylase (PUMY) (1):
bv4_073440_otes
